S-adenosyl-L-methionine biosynthesis in Luteimonas gilva

Class: Amino-acid biosynthesis. Proteins placed by automatic annotation (unreviewed entries).

Sub-pathway: S-adenosyl-L-methionine from L-methionine
Step 1 of 1: methionine adenosyltransferase (EC 2.5.1.6). Genes: metK (FCE95_11940, A0A4U5JQD0)
  L-methionine + ATP + H2O = S-adenosyl-L-methionine + phosphate + diphosphate [RHEA:21080]
